MapMan bin: Amino acid metabolism > degradation > threonine > threonine aldolase
Species: Sorghum bicolor
Database: MapMan bin assignment (PLAZA 5.0)
Identifier: 4.2.5.1
Parent bin: Amino acid metabolism > degradation > threonine

Genes assigned to this bin (3):
- LOC110436673 (probable low-specificity L-threonine aldolase 2)
- Sobic.006G147450
- LOC8075931 (probable low-specificity L-threonine aldolase 1)
